Clusters of the STRING functional association network
Organism: Auxenochlorella protothecoides
Each line gives the genes, then the name.

F751_1050, F751_1109, F751_5996, F751_6769, F751_0224, F751_5088, F751_1753, F751_6154, F751_3019, F751_0491, F751_2615, F751_1451, F751_6244, F751_2195, F751_6618, F751_6626, F751_2711, F751_5885, F751_5907, F751_4511, F751_5453, F751_5208, F751_3838, F751_6385, F751_3719, F751_5513 -> Neddylation
F751_1109, F751_5996, F751_0224, F751_5088, F751_3019, F751_0491, F751_2615, F751_2195, F751_5885, F751_5907, F751_4511, F751_3719, F751_5513 -> Protein deneddylation, and DNA Damage Recognition in GG-NER
F751_0065, F751_6410, F751_0378, F751_5104, F751_2258, F751_2259, F751_3739, F751_1847, F751_6223, F751_0772, F751_1147, F751_4118 -> Photosystem I
F751_6410, F751_0378, F751_5104, F751_2259, F751_3739, F751_6223, F751_4118 -> Photosystem I reaction center, and Photosystem I psaG / psaK
F751_1109, F751_0224, F751_5088, F751_5885, F751_5907, F751_5513 -> Protein deneddylation
F751_2933, F751_2971, F751_2972, F751_6445, F751_0373, F751_0813, F751_3332, F751_3342, F751_4364, F751_4372, F751_6912, F751_0231, F751_3038, F751_2298, F751_3931, F751_3946, F751_6044, F751_1416, F751_4746, F751_4801, F751_6647, F751_2715, F751_0754, F751_4528, F751_4622, F751_1173, F751_4146, F751_5456, F751_6689, F751_5337, F751_5732, F751_3545, F751_4330, F751_6531 -> Mixed, incl. AP2/ERF domain, and Alfin
F751_2933, F751_2971, F751_2972, F751_6445, F751_0813, F751_3332, F751_3342, F751_4364, F751_4372, F751_6912, F751_0231, F751_3038, F751_3931, F751_3946, F751_6044, F751_4746, F751_6647, F751_2715, F751_0754, F751_4528, F751_4622, F751_4146, F751_5456, F751_5337, F751_5732, F751_3545, F751_4330 -> Mixed, incl. AP2/ERF domain, and Positive regulation of lipid biosynthetic process
F751_2933, F751_2971, F751_2972, F751_6445, F751_3332, F751_4364, F751_0231, F751_3038, F751_3931, F751_6647, F751_0754, F751_4528, F751_4622, F751_4146, F751_5456, F751_5337, F751_3545 -> Mixed, incl. AP2/ERF domain, and Alfin
F751_2971, F751_2972, F751_6445, F751_4364, F751_0231, F751_3038, F751_6647, F751_0754, F751_4146, F751_5456 -> Mixed, incl. AP2/ERF domain, and Alfin
F751_2971, F751_6445, F751_0231, F751_3038, F751_0754 -> Mixed, incl. Alfin, and Peroxisomal importomer complex
F751_0813, F751_3342, F751_4372, F751_6912, F751_3946, F751_6044, F751_4746, F751_2715, F751_5732, F751_4330 -> Mixed, incl. PsbP, and DNA-binding domain in plant proteins such as APETALA2 and EREBPs
F751_6912, F751_3946, F751_6044, F751_2715, F751_4330 -> Mixed, incl. tRNA transport, and Light-harvesting complex
F751_4238, F751_3298, F751_3299, F751_6784, F751_1379, F751_5054, F751_6147, F751_4566, F751_0794, F751_4312, F751_4348, F751_6499, F751_3243 -> Mixed, incl. Intracellular protein transmembrane transport, and CCB3/YggT
F751_4238, F751_5054, F751_6147, F751_4312, F751_4348 -> Mixed, incl. CCB3/YggT, and GYF domain 2
F751_3299, F751_1379, F751_4566, F751_0794, F751_3243 -> Mixed, incl. 5-3 DNA helicase activity, and 7-methylguanosine mRNA capping
F751_0025, F751_2803, F751_2834, F751_4568, F751_0249, F751_5717 -> Mixed, incl. Pyruvate phosphate dikinase, AMP/ATP-binding, and Regulation of cell development
F751_5996, F751_3019, F751_0491, F751_2615, F751_3719 -> DNA Damage Recognition in GG-NER, and Cul4A-RING E3 ubiquitin ligase complex
F751_0081, F751_0102, F751_2938, F751_0343, F751_0344, F751_0989, F751_6835, F751_6836, F751_4038, F751_3116, F751_1693, F751_1694, F751_1695, F751_1863, F751_0558, F751_4777, F751_0251 -> Nucleotide-diphospho-sugar transferase, and Glycosyltransferase HPAT/SRGT1-like
F751_0102, F751_0343, F751_0344, F751_0989, F751_6835, F751_6836, F751_4038, F751_1693, F751_1695, F751_0558, F751_0251 -> Nucleotide-diphospho-sugar transferase
F751_0102, F751_0343, F751_0989, F751_6836, F751_4038, F751_1695 -> Mixed, incl. Cell wall biogenesis/degradation, and Arabinosyltransferase RRA1/2/3
F751_0081, F751_2938, F751_3116, F751_1863, F751_4777 -> Mixed, incl. Glycosyl hydrolases 36, and Pexophagy
F751_0336, F751_4673, F751_4947, F751_5266, F751_0310, F751_6380 -> Mixed, incl. Na+/H+ exchanger, and Cellular response to light intensity
F751_4226, F751_6727, F751_3068, F751_2272, F751_1844, F751_3600, F751_0779, F751_1168, F751_3813, F751_6547, F751_1625 -> Mostly uncharacterized, incl. AP2 domain, and PGBD superfamily
F751_3068, F751_2272, F751_1844, F751_3600, F751_1168, F751_1625 -> Mixed, incl. AP2 domain, and PGBD superfamily
F751_4226, F751_6727, F751_0779, F751_3813, F751_6547 -> Mixed, incl. Protein CHAPERONE-LIKE PROTEIN OF POR1-like, and acyl-CoA binding
F751_0196, F751_0079, F751_6408, F751_0838, F751_3295, F751_1075, F751_1078, F751_6007, F751_2865, F751_3890, F751_6891, F751_6896, F751_0247, F751_1359, F751_1381, F751_2263, F751_2404, F751_1728, F751_1965, F751_6151, F751_3948, F751_0885, F751_3007, F751_5987, F751_0613, F751_2516, F751_4678, F751_4733, F751_4749, F751_1299, F751_5923, F751_5916, F751_1538, F751_3835, F751_3850, F751_3549, F751_6316, F751_6522, F751_6569, F751_1619 -> Mostly uncharacterized, incl. Lipase (class 3), and Thylakoid lumen
F751_0079, F751_6408, F751_0838, F751_3295, F751_1075, F751_1078, F751_6007, F751_2865, F751_3890, F751_6891, F751_1359, F751_1381, F751_2263, F751_2404, F751_1965, F751_6151, F751_3948, F751_0885, F751_3007, F751_0613, F751_2516, F751_4678, F751_4733, F751_4749, F751_1299, F751_5923, F751_1538, F751_3835, F751_3850, F751_3549, F751_6316, F751_6522, F751_6569, F751_1619 -> Mostly uncharacterized, incl. Lipase (class 3), and Thylakoid lumen
F751_0079, F751_6408, F751_0838, F751_1075, F751_1078, F751_2865, F751_1381, F751_2404, F751_1965, F751_3948, F751_3007, F751_0613, F751_2516, F751_4733, F751_1538, F751_3835, F751_3850, F751_6522, F751_6569, F751_1619 -> Mostly uncharacterized, incl. Rubredoxin-like domain, and Protein CURVATURE THYLAKOID 1
F751_0079, F751_6408, F751_1075, F751_1078, F751_2404, F751_3948, F751_3007, F751_0613, F751_3835, F751_3850, F751_6522, F751_6569 -> Mostly uncharacterized, incl. Rubredoxin-like domain, and SAP30, C-terminal domain superfamily
F751_0079, F751_1075, F751_2404, F751_3835, F751_6569 -> Mixed, incl. Rubredoxin-like domain, and LexA/Signal peptidase-like superfamily
F751_1050, F751_6769, F751_1753, F751_6154, F751_1451, F751_6244, F751_6618, F751_6626, F751_2711, F751_5453, F751_5208, F751_3838, F751_6385 -> Mixed, incl. Protein neddylation, and SKP1 component, POZ domain
F751_6408, F751_3007, F751_0613, F751_3850, F751_6522 -> Mixed, incl. SAP30, C-terminal domain superfamily, and Proton-transporting V-type ATPase complex assembly
F751_0838, F751_2865, F751_1965, F751_2516, F751_1619 -> Mixed, incl. Protein CURVATURE THYLAKOID 1, and G-box binding factor 1-like, bZIP domain, plant
F751_6154, F751_1451, F751_6626, F751_5453, F751_6385 -> Cullin, and Cullin family protein binding
F751_3295, F751_6007, F751_3890, F751_6891, F751_1359, F751_2263, F751_6151, F751_0885, F751_4678, F751_4749, F751_1299, F751_5923, F751_3549, F751_6316 -> Mixed, incl. Lipase (class 3), and Regulation of glucose mediated signaling pathway
F751_6891, F751_6151, F751_0885, F751_4749, F751_3549, F751_6316 -> Mixed, incl. Methyltransferase Ppm1/Ppm2/Tcmp, and DNA-templated transcription, termination
F751_6007, F751_3890, F751_2263, F751_4678, F751_5923 -> Domain in transcription factors and synapse-associated proteins, and Lipase (class 3)
F751_0196, F751_6896, F751_0247, F751_1728, F751_5987, F751_5916 -> Mixed, incl. Regulation of telomerase activity, and Intracellular signal transduction
F751_6415, F751_6425, F751_1012, F751_4405, F751_4413, F751_2826, F751_2891, F751_6923, F751_4013, F751_0244, F751_1330, F751_3095, F751_3196, F751_3197, F751_2293, F751_3790, F751_1875, F751_1884, F751_6129, F751_6186, F751_3951, F751_3953, F751_0527, F751_0572, F751_2502, F751_1415, F751_1488, F751_4190, F751_4846, F751_4925, F751_2054, F751_4508, F751_0254, F751_0857, F751_5621, F751_5691, F751_5404, F751_5444, F751_5275, F751_0642, F751_1571, F751_5731, F751_6392, F751_3517, F751_3529, F751_6314, F751_4307, F751_6564 -> Mixed, incl. Squamosa promoter-binding-like protein, and Cellulose biosynthetic process
F751_6425, F751_1012, F751_4405, F751_2891, F751_4013, F751_0244, F751_3095, F751_3196, F751_3197, F751_2293, F751_1875, F751_0527, F751_2502, F751_1415, F751_1488, F751_4190, F751_4846, F751_4925, F751_2054, F751_4508, F751_0254, F751_0857, F751_5621, F751_5691, F751_5275, F751_0642, F751_1571, F751_5731, F751_6392, F751_4307, F751_6564 -> Mixed, incl. Squamosa promoter-binding-like protein, and Helix loop helix domain
